Organism: Pseudomonas orientalis. Proteins placed by automatic annotation (unreviewed entries).

Sub-pathway: UDP-4-deoxy-4-formamido-beta-L-arabinose from UDP-alpha-D-glucuronate
Step 1 of 3: UDP-4-amino-4-deoxy-L-arabinose formyltransferase (EC 2.1.2.13); UDP-glucuronic acid oxidase (UDP-4-keto-hexauronic acid decarboxylating) (EC 1.1.1.305). Genes: arnA (SAMN04490197_0803, A0A1H2E850)
  UDP-4-amino-4-deoxy-beta-L-arabinose + (6R)-10-formyltetrahydrofolate = UDP-4-deoxy-4-formamido-beta-L-arabinose + (6S)-5,6,7,8-tetrahydrofolate + H(+) [RHEA:24706]
  UDP-alpha-D-glucuronate + NAD(+) = UDP-beta-L-threo-pentopyranos-4-ulose + CO2 + NADH [RHEA:24702]

Pathway: UDP-4-deoxy-4-formamido-beta-L-arabinose biosynthesis (nucleotide-sugar biosynthesis) in Pseudomonas orientalis.
